# Phytohormone action > auxin > biosynthesis > indole-3-pyruvic acid (IPyA) pathway > tryptophan aminotransferase

Organism: Durio zibethinus
Source: MapMan bin assignment (PLAZA 5.0)

Genes assigned to this bin (4):
Duzib205G0519, Duzib248G0973, Duzib268G0511, Duzib268G0975

Identifier: 11.2.1.1.1
Parent bin: Phytohormone action > auxin > biosynthesis > indole-3-pyruvic acid (IPyA) pathway
